Dimethylallyl diphosphate biosynthesis in Photobacterium damselae subsp. damselae CIP 102761

Class: Isoprenoid biosynthesis. Proteins placed by automatic annotation (unreviewed entries).

Sub-pathway: dimethylallyl diphosphate from (2E)-4-hydroxy-3-methylbutenyl diphosphate
Step 1 of 1: 4-hydroxy-3-methylbut-2-enyl diphosphate reductase (EC 1.17.7.4). Genes: ispH (VDA_002848, D0YZY5)
  dimethylallyl diphosphate + 2 oxidized [2Fe-2S]-[ferredoxin] + H2O = (2E)-4-hydroxy-3-methylbut-2-enyl diphosphate + 2 reduced [2Fe-2S]-[ferredoxin] + 2 H(+) [RHEA:24825]
  isopentenyl diphosphate + 2 oxidized [2Fe-2S]-[ferredoxin] + H2O = (2E)-4-hydroxy-3-methylbut-2-enyl diphosphate + 2 reduced [2Fe-2S]-[ferredoxin] + 2 H(+) [RHEA:24488]
